acyl-CoA hydrolysis

Organism: Zea mays Il14H
Source: MaizeGDB_E2P2_Il14H E2P2 pathway table (computationally predicted pathway/genome database)

Reaction steps:
1. a 2,3,4-saturated fatty acyl CoA + H2O => a 2,3,4-saturated fatty acid + coenzyme A + H+ (EC 3.1.2.20; THIOESTER-RXN; location: periplasm (sensu Gram-negative Bacteria), cytosol)
   enzyme: acyl-CoA hydrolase, encoded by Zm00028ab104900, Zm00028ab148810, Zm00028ab441470

Genes (3): Zm00028ab104900, Zm00028ab148810, Zm00028ab441470

Identifier: PWY-5148
Synonyms: acyl-CoA thioesterase pathway
Pathway class: Fatty Acid and Lipid Biosynthesis
Evidence in the reference record: experimental

Summary (from the reference record of this pathway):
Acyl-CoA thioesterase hydrolyzes fatty acyl-CoAs to free fatty acids. In eukaryotes, the enzyme activity has been detected in the cytosol, ER, mitochondrion and peroxisome. In prokaryotes, the enzymes activity is localized in the periplasm and cytosol. The physiological roles of acyl-CoA thioesterase remain unclear. Works in animal and yeast shed some preliminary clue about the involvement of the enzyme in fatty acid oxidation. ACH2 is the first cloned plant acyl-CoA thioesterase[PMID 14660652]. The gene is highly expressed in mature tissues rather than in germinating seedlings where fatty acid beta-oxidation predominantly occurs. It indicates the role of ACH2 is not linked to fatty acid oxidation.
